EMBL GEMs Tenacibaculum soleae UCD KL19: Amino Acid Metabolism
Organism: Tenacibaculum soleae UCD KL19
3 reactions and 2 genes.
The model file names no subsystems; reactions are grouped by the subsystem or pathway that their identifiers have in BiGG, VMH, KEGG or MetaCyc, so a group may be only a fragment of its pathway.

reaction | equation | compartment | EC | gene rule | PMID
ALAD_L: L-alanine dehydrogenase | L-Alanine + H2O + NAD+ → H+ + NADH + Ammonium + Pyruvate | cytosol | 1.4.1.1 | WP_068705833.1 | -
PUTA3 | L-Glutamate 5-semialdehyde + H2O + NAD+ → L-Glutamate + 2 H+ + NADH | cytosol | 1.2.1.88 | WP_068702938.1 | -
STPT1: Phosphoserine:homoserine phosphotransferase | L-Homoserine + O-Phospho-L-serine → O-Phospho-L-homoserine + L-Serine | cytosol | - | - | -

Genes: WP_068705833.1, WP_068702938.1